Aminobenzoate degradation - Xenorhabdus budapestensis
KEGG pathway xbu00627
Organism: Xenorhabdus budapestensis (Prokaryotes > Bacteria > Enterobacteria > Xenorhabdus)
Derived from the reference map by orthology, which does not show that the pathway is active here.
Class: Metabolism > Xenobiotics biodegradation and metabolism

Reactions
  Anthraniloyl-CoA => 2-Amino-5-oxocyclohex-1-enecarbonyl-CoA. Anthraniloyl-CoA + Oxygen + 2 NADH + 2 H+ <=> 2-Amino-5-oxocyclohex-1-enecarbonyl-CoA + H2O + 2 NAD+ (R03998, EC 1.14.13.40). Catalysed by anthraniloyl-CoA monooxygenase: HGO23_11080.
  Anthraniloyl-CoA => 2-Amino-5-oxocyclohex-1-enecarbonyl-CoA. Anthraniloyl-CoA + Oxygen + 2 NADPH + 2 H+ <=> 2-Amino-5-oxocyclohex-1-enecarbonyl-CoA + H2O + 2 NADP+ (R03999, EC 1.14.13.40). Catalysed by anthraniloyl-CoA monooxygenase: HGO23_11080.
  Benzoyl phosphate => Benzoate. Benzoyl phosphate + H2O <=> Benzoate + Orthophosphate (R01421, EC 3.6.1.7). Catalysed by acylphosphatase: yccX (HGO23_08045).
  Phenol => 4-Hydroxybenzoate. 4-Hydroxybenzoate <=> Phenol + CO2 (R01238, EC 4.1.1.61). Catalysed by flavin prenyltransferase: HGO23_07550.
  Crotonoyl-CoA => (S)-3-Hydroxybutanoyl-CoA. (S)-3-Hydroxybutanoyl-CoA <=> Crotonoyl-CoA + H2O (R03026, EC 4.2.1.17). Catalysed by enoyl-CoA hydratase: HGO23_00635.
  Thiobenzamide => Thiobenzamide S-oxide. Thiobenzamide + Oxygen + NADPH + H+ <=> Thiobenzamide S-oxide + NADP+ + H2O (R07836, EC 1.14.13.-). Catalysed by monooxygenase: HGO23_00070.
  Thiobenzamide S-oxide => Thiobenzamide S,S-dioxide. Thiobenzamide S-oxide + NADPH + H+ + Oxygen <=> Thiobenzamide S,S-dioxide + NADP+ + H2O (R07837, EC 1.14.13.-). Catalysed by monooxygenase: HGO23_00070.
  Benzonitrile => Benzoate. Benzonitrile + 2 H2O <=> Benzoate + Ammonia (R05591, EC 3.5.5.1). Catalysed by nitrilase: HGO23_11065.
  3-Hydroxy-5-oxohexanoate => 3-Hydroxy-5-oxohexanoyl-CoA. 3-Hydroxy-5-oxohexanoate + Acetyl-CoA <=> 3-Hydroxy-5-oxohexanoyl-CoA + Acetate (R07832, EC 2.8.3.8). Catalysed by acetate CoA/acetoacetate CoA-transferase alpha subunit: atoD (HGO23_14915); acetate CoA/acetoacetate CoA-transferase beta subunit: HGO23_14920.
